# beta-Alanine metabolism - Phasianus colchicus (Ring-necked pheasant)
KEGG pathway pcoc00410
Organism: Phasianus colchicus (Ring-necked pheasant) (Eukaryotes > Animals > Birds > Galliformes)
Derived from the reference map by orthology, which does not show that the pathway is active here.
Class: Metabolism > Metabolism of other amino acids

## Pyrimidine degradation, uracil => beta-alanine, thymine => 3-aminoisobutanoate (module M00046, complete in this genome)
1. Uracil <=> 5,6-Dihydrouracil. 5,6-Dihydrouracil + NADP+ <=> Uracil + NADPH + H+ (R00978, EC 1.3.1.2). Catalysed by dihydropyrimidine dehydrogenase (NADP+): DPYD (116243498).
2. 5,6-Dihydrouracil <=> 3-Ureidopropionate. 5,6-Dihydrouracil + H2O <=> 3-Ureidopropionate (R02269, EC 3.5.2.2). Catalysed by dihydropyrimidinase: DPYS (116227673).
3. 3-Ureidopropionate <=> beta-Alanine. 3-Ureidopropionate + H2O <=> beta-Alanine + CO2 + Ammonia (R00905, EC 3.5.1.6). Catalysed by beta-ureidopropionase: UPB1 (116228464).
4. New starting compound: Thymine => (R)-5,6-Dihydrothymine. (R)-5,6-Dihydrothymine + NADP+ <=> Thymine + NADPH + H+ (R01415, EC 1.3.1.2). Catalysed by dihydropyrimidine dehydrogenase (NADP+): DPYD.
5. (R)-5,6-Dihydrothymine => (R)-3-Ureidoisobutyrate. (R)-5,6-Dihydrothymine + H2O <=> (R)-3-Ureidoisobutyrate (R03055, EC 3.5.2.2). Catalysed by dihydropyrimidinase: DPYS.
6. (R)-3-Ureidoisobutyrate => (R)-3-Amino-2-methylpropanoate. (R)-3-Ureidoisobutyrate + H2O <=> (R)-3-Amino-2-methylpropanoate + CO2 + Ammonia (R04666, EC 3.5.1.6). Catalysed by beta-ureidopropionase: UPB1.

## Malonate semialdehyde pathway, propanoyl-CoA => acetyl-CoA (module M00013, partly present)
1. Propanoyl-CoA <=> Propenoyl-CoA. Electron-transferring flavoprotein + Propanoyl-CoA <=> Reduced electron-transferring flavoprotein + Propenoyl-CoA (R04432, EC 1.3.8.1). Catalysed by butyryl-CoA dehydrogenase: ACADS (116228437). Alternatively: Propanoyl-CoA + Oxygen <=> Propenoyl-CoA + Hydrogen peroxide (R12356, EC 1.3.3.6). Catalysed by acyl-CoA oxidase: ACOX3 (116225770), ACOX1 (116232601).
2. Propenoyl-CoA <=> 3-Hydroxypropionyl-CoA. 3-Hydroxypropionyl-CoA <=> Propenoyl-CoA + H2O (R03045, EC 4.2.1.17). Catalysed by enoyl-CoA hydratase: ECHS1 (116234776); enoyl-CoA hydratase / 3-hydroxyacyl-CoA dehydrogenase / 3,2-trans-enoyl-CoA isomerase: EHHADH (116231030); enoyl-CoA hydratase / long-chain 3-hydroxyacyl-CoA dehydrogenase: HADHA (116230687).
3. 3-Hydroxypropionyl-CoA <=> 3-Hydroxypropanoate. 3-Hydroxypropanoate + CoA <=> 3-Hydroxypropionyl-CoA + H2O (R03158, EC 3.1.2.4). Catalysed by 3-hydroxyisobutyryl-CoA hydrolase: HIBCH (116235955).
4. 3-Hydroxypropanoate <=> 3-Oxopropanoate. Reaction R01608. No gene is listed for this step.
5. 3-Oxopropanoate => Acetyl-CoA. 3-Oxopropanoate + CoA + NAD+ <=> Acetyl-CoA + CO2 + NADH + H+ (R00705, EC 1.2.1.18, 1.2.1.27). Catalysed by malonate-semialdehyde dehydrogenase (acetylating) / methylmalonate-semialdehyde dehydrogenase: ALDH6A1 (116229386). Alternatively: 3-Oxopropanoate + CoA + NADP+ <=> Acetyl-CoA + CO2 + NADPH + H+ (R00706, EC 1.2.1.18). Catalysed by malonate-semialdehyde dehydrogenase (acetylating) / methylmalonate-semialdehyde dehydrogenase: ALDH6A1.

## Further reactions
- beta-Alanine <=> 3-Oxopropanoate. beta-Alanine + 2-Oxoglutarate <=> 3-Oxopropanoate + L-Glutamate (R00908, EC 2.6.1.19). Catalysed by 4-aminobutyrate aminotransferase / (S)-3-amino-2-methylpropionate transaminase: ABAT (116237653).
- beta-Alanine <=> beta-Alanyl-L-lysine. ATP + L-Lysine + beta-Alanine <=> ADP + Orthophosphate + beta-Alanyl-L-lysine (R00910, EC 6.3.2.11). Catalysed by carnosine synthase: CARNS1 (116243023).
- beta-Alanine => beta-Alanyl-L-arginine. ATP + L-Arginine + beta-Alanine <=> ADP + Orthophosphate + beta-Alanyl-L-arginine (R00912, EC 6.3.2.11). Catalysed by carnosine synthase: CARNS1.
- beta-Alanine => Carnosine. ATP + L-Histidine + beta-Alanine <=> ADP + Orthophosphate + Carnosine (R01164, EC 6.3.2.11). Catalysed by carnosine synthase: CARNS1.
- Carnosine => beta-Alanine + L-Histidine. Carnosine + H2O <=> beta-Alanine + L-Histidine (R01166, EC 3.4.13.18, 3.4.13.20). Catalysed by beta-Ala-His dipeptidase: CNDP1 (116226248); cytosolic nonspecific dipeptidase: CNDP2 (116226247).
- beta-Alanine => beta-Alanyl-N(pi)-methyl-L-histidine. ATP + N(pi)-Methyl-L-histidine + beta-Alanine <=> ADP + Orthophosphate + beta-Alanyl-N(pi)-methyl-L-histidine (R03286, EC 6.3.2.11). Catalysed by carnosine synthase: CARNS1.
- beta-Alanyl-N(pi)-methyl-L-histidine => beta-Alanine. beta-Alanyl-N(pi)-methyl-L-histidine + H2O <=> beta-Alanine + N(pi)-Methyl-L-histidine (R03288, EC 3.4.13.20). Catalysed by beta-Ala-His dipeptidase: CNDP1.
- L-Aspartate => beta-Alanine. L-Aspartate <=> beta-Alanine + CO2 (R00489, EC 4.1.1.11, 4.1.1.15). Catalysed by glutamate decarboxylase: GAD1 (116232868), GAD2 (116243286); sulfinoalanine decarboxylase / aspartate 1-decarboxylase: GADL1 (116227124), CSAD (116234928).
- Malonyl-CoA => Acetyl-CoA. Malonyl-CoA <=> Acetyl-CoA + CO2 (R00233, EC 4.1.1.9). Catalysed by malonyl-CoA decarboxylase: MLYCD (116244048).
- Spermine => Spermidine + 3-Aminopropanal. Spermine + Oxygen + H2O <=> Spermidine + 3-Aminopropanal + Hydrogen peroxide (R09076, EC 1.5.3.16). Catalysed by spermine oxidase: SMOX (116225685).
- 3-Aminopropanal => beta-Alanine. 3-Aminopropanal + NAD+ + H2O <=> beta-Alanine + NADH + H+ (R00904, EC 1.2.1.3, 1.2.1.5). Catalysed by aldehyde dehydrogenase (NAD+): ALDH3A2 (116227997), ALDH2 (116228584); aldehyde dehydrogenase (NAD(P)+): 116237854, 116237855, 116237856; aldehyde dehydrogenase family 9 member A1: ALDH9A1 (116230466); aldehyde dehydrogenase family 7 member A1: ALDH7A1 (116226072).
- 4-Aminobutyraldehyde => 4-Aminobutanoate. 4-Aminobutyraldehyde + NAD+ + H2O <=> 4-Aminobutanoate + NADH + H+ (R02549, EC 1.2.1.3). Catalysed by aldehyde dehydrogenase (NAD+): ALDH3A2, ALDH2; aldehyde dehydrogenase family 9 member A1: ALDH9A1; aldehyde dehydrogenase family 7 member A1: ALDH7A1.
- 1,3-Diaminopropane => 3-Aminopropanal. 1,3-Diaminopropane + Oxygen + H2O <=> 3-Aminopropanal + Ammonia + Hydrogen peroxide (R03139, EC 1.4.3.21). Catalysed by primary-amine oxidase: AOC3 (116233574), 116233589.

## Modules complete in this genome
- Pyrimidine degradation, uracil => beta-alanine, thymine => 3-aminoisobutanoate (M00046)
